# Protein homeostasis > protein quality control > ribosome-associated chaperone activities > co-chaperone (Jjj1)

Organism: Salvia bowleyana
Source: MapMan bin assignment (PLAZA 5.0)

Genes assigned to this bin (3):
- SalBow2G0571
- SalBow6G1489
- SalBow7G3022

Identifier: 19.1.2.2
Parent bin: Protein homeostasis > protein quality control > ribosome-associated chaperone activities
